A KEGG organism pathway
Organism: Sphingomonas radiodurans (Prokaryotes > Bacteria > Alphaproteobacteria > Sphingomonas)
Genes are placed on KEGG's reference pathway by orthology. The organism may not use every step.

[Genes]
- LLW23_12920: Ku protein [K10979]
- ligD (LLW23_12915): DNA ligase D [K01971; EC 6.5.1.1]

This pathway is Non-homologous end-joining - Sphingomonas radiodurans.
KEGG pathway srad03450
Class: Genetic Information Processing > Replication and repair
